Aminobenzoate degradation - Gordonia otitidis
KEGG pathway goi00627
Organism: Gordonia otitidis (Prokaryotes > Bacteria > Actinomycetota > Gordonia)
Genes are placed on KEGG's reference pathway by orthology. The organism may not use every step.
Class: Metabolism > Xenobiotics biodegradation and metabolism

Reactions:
- Benzoyl phosphate => Benzoate. Benzoyl phosphate + H2O <=> Benzoate + Orthophosphate (R01421, EC 3.6.1.7). Catalysed by acylphosphatase: LK459_00360.
- Vanillate => 3,4-Dihydroxybenzoate. Vanillate + Oxygen + NADH + H+ <=> 3,4-Dihydroxybenzoate + NAD+ + H2O + Formaldehyde (R05274, EC 1.14.13.82). Catalysed by vanillate monooxygenase: LK459_09205; vanillate monooxygenase ferredoxin subunit: LK459_09200.
- 4-Hydroxybenzaldehyde => 4-Hydroxybenzoate. 4-Hydroxybenzaldehyde + NAD+ + H2O <=> 4-Hydroxybenzoate + NADH + H+ (R01293, EC 1.2.1.28). Catalysed by benzaldehyde dehydrogenase (NAD): LK459_20260.
- 4-Hydroxyphenylglyoxylate => 4-Hydroxybenzaldehyde. 4-Hydroxyphenylglyoxylate <=> 4-Hydroxybenzaldehyde + CO2 (R02672, EC 4.1.1.7). Catalysed by benzoylformate decarboxylase: mdlC (LK459_06815).
- alpha-Oxo-benzeneacetic acid => Benzaldehyde. alpha-Oxo-benzeneacetic acid <=> Benzaldehyde + CO2 (R01764, EC 4.1.1.7). Catalysed by benzoylformate decarboxylase: mdlC.
- Benzaldehyde => Benzoate. Benzaldehyde + NAD+ + H2O <=> Benzoate + NADH + H+ (R01419, EC 1.2.1.28). Catalysed by benzaldehyde dehydrogenase (NAD): LK459_20260.
- Crotonoyl-CoA => (S)-3-Hydroxybutanoyl-CoA. (S)-3-Hydroxybutanoyl-CoA <=> Crotonoyl-CoA + H2O (R03026, EC 4.2.1.17). Catalysed by enoyl-CoA hydratase: LK459_05410, LK459_18025.
- Benzamide => Benzoate. Benzamide + H2O <=> Benzoate + Ammonia (R05590, EC 3.5.1.4). Catalysed by amidase: LK459_06135, LK459_15895, LK459_18615, LK459_19865, LK459_22950.
- o-Methoxyphenol => Catechol. o-Methoxyphenol + [Reduced NADPH---hemoprotein reductase] + Oxygen <=> Catechol + [Oxidized NADPH---hemoprotein reductase] + Formaldehyde + H2O (R12301, EC 1.14.14.-). Catalysed by aromatic O-demethylase, cytochrome P450 subunit: LK459_10130.
